# Protein translocation > peroxisome > importomer translocation system > receptor monoubiquitination system > membrane anchor component Pex22

Organism: Lupinus albus
Source: MapMan bin assignment (PLAZA 5.0)

Genes assigned to this bin (3):
- Lalb_Chr14g0375711
- Lalb_Chr01g0005561
- Lalb_Chr03g0028901

Identifier: 23.4.1.3.3
Parent bin: Protein translocation > peroxisome > importomer translocation system > receptor monoubiquitination system
